glutathione-glutaredoxin redox reactions

Organism: Phyllostachys edulis
Source: MosobambooCyc enzyme list, placed on PMN pathways by enzyme name (computationally predicted pathway/genome database)

Steps:
1. 2 glutathione + an oxidized glutaredoxin => glutathione disulfide + a reduced glutaredoxin (EC 1.8.4; PRODISULFREDUCT-A-RXN; spontaneous)
2. a protein with a disulfide bond + a reduced glutaredoxin => a protein with reduced L-cysteine residues + an oxidized glutaredoxin (EC 1.8.4; RXN0-7271)
   enzyme: glutaredoxin, encoded by PH02Gene40504, PH02Gene04256, PH02Gene06457, PH02Gene31346, PH02Gene09668, PH02Gene16893, PH02Gene33739, PH02Gene36580, PH02Gene29487, PH02Gene08586

Genes (10): PH02Gene40504, PH02Gene04256, PH02Gene06457, PH02Gene31346, PH02Gene09668, PH02Gene16893, PH02Gene33739, PH02Gene36580, PH02Gene29487, PH02Gene08586

Identifier: GLUT-REDOX-PWY
Pathway class: Reductant Biosynthesis
Evidence in the reference record: experimental

Summary (from the reference record of this pathway):
General background Thiols play several major roles in the cell; they help maintain the redox balance, keep a reduced environment, fight reactive oxygen and nitrogen species, and they are involved in the detoxification of many other toxins and stress-inducing factors (see glutathione-mediated detoxification ). In most organisms, the major thiol is the tripeptide glutathione (γ-Glu-Cys-Gly, known as GSH). Most of the glutathione pool is kept in its reduced form. For example, in E. coli, the ratio of reduced to oxidized glutathione is 200:1[PMID 11544348]. The functionality of GSH largely depends on its being in a reduced form. About this pathway Oxidative damage to proteins often results in the formation of mixed disulfides within the polypetides. A primary defense against this damage is mediated by the action of GSH-dependent thiol-disulfide oxidoreductases, also called thioltransferases and best known as glutaredoxins (Grx). These proteins reduce the protein disulfide groups back to their native form [PMID 9571241]. Functional glutaredoxins have been identified in poplar. In vitro assays have confirmed the ability of at least one poplar Grx to can transfer electrons to selected enzymes [PMID 12626113] and GSH and glutathione reductase are added to these reactions to maintain a pool of reduced glutaredoxin [PMID 14675753]. The glutaredoxins, which are oxidized during this process, are reduced back to active form with electrons that are donated by reduced GSH molecules. In this reaction, two molecules of the reduced form GSH are oxidized, condensing into the single molecule glutathione disulfide. The disulfide is reduced back into two individual GSH molecules by the action of the enzyme glutathione reductase. Protein structure determination experiments provide evidence that poplar Grx binds to GSH [PMID 12777768, 17460036]. Another redox cycle involving glutathione, which is found in eukaryotic organisms, is described in glutathione-peroxide redox reactions.
